7,8-dihydroneopterin triphosphate biosynthesis in Bacillus coahuilensis p1.1.43

Class: Cofactor biosynthesis. Proteins placed by automatic annotation (unreviewed entries).

Sub-pathway: 7,8-dihydroneopterin triphosphate from GTP
Step 1 of 1: GTP cyclohydrolase I (EC 3.5.4.16). Genes: folE (Q75_08660, A0A147K8R0)
  GTP + H2O = 7,8-dihydroneopterin 3'-triphosphate + formate + H(+) [RHEA:17473]
